L-lysine biosynthesis via AAA pathway in Coprinopsis cinerea okayama7#130

Class: Amino-acid biosynthesis. Proteins placed by automatic annotation (unreviewed entries).

Sub-pathway: L-alpha-aminoadipate from 2-oxoglutarate
Step 1 of 5: homocitrate synthase (EC 2.3.3.14). Genes: CC1G_06438 (A8NU10)
  acetyl-CoA + 2-oxoglutarate + H2O = (2R)-homocitrate + CoA + H(+) [RHEA:12929]
Step 3 of 5: homoaconitate hydratase (EC 4.2.1.36). Genes: CC1G_14391 (D6RM87)
  (2R,3S)-homoisocitrate = cis-homoaconitate + H2O [RHEA:15485]

Sub-pathway: L-lysine from L-alpha-aminoadipate (fungal route)
Step 1 of 3: L-aminoadipate-semialdehyde dehydrogenase (EC 1.2.1.31); L-2-aminoadipate reductase (EC 1.2.1.95). Genes: CC1G_15694 (D6RQF5)
  (S)-2-amino-6-oxohexanoate + NAD(+) + H2O = L-2-aminoadipate + NADH + 2 H(+) [RHEA:12308]
  (S)-2-amino-6-oxohexanoate + NADP(+) + H2O = L-2-aminoadipate + NADPH + 2 H(+) [RHEA:12304]
  (S)-2-amino-6-oxohexanoate + AMP + diphosphate + NADP(+) = L-2-aminoadipate + NADPH + ATP + H(+) [RHEA:46936]
Step 3 of 3: saccharopine dehydrogenase (NAD(+), L-lysine-forming) (EC 1.5.1.7). Genes: CC1G_03693 (A8N200)
  L-saccharopine + NAD(+) + H2O = L-lysine + 2-oxoglutarate + NADH + H(+) [RHEA:12440]
